# Valine, leucine and isoleucine degradation - Deefgea piscis
KEGG pathway dee00280
Organism: Deefgea piscis (Prokaryotes > Bacteria > Betaproteobacteria > Deefgea)
Derived from the reference map by orthology, which does not show that the pathway is active here.
Class: Metabolism > Amino acid metabolism

Reactions:
L-Leucine <=> 4-Methyl-2-oxopentanoate. L-Leucine + 2-Oxoglutarate <=> 4-Methyl-2-oxopentanoate + L-Glutamate (R01090, EC 2.6.1.42). Catalysed by branched-chain amino acid aminotransferase: HQN60_09455.
Enzyme N6-(dihydrolipoyl)lysine => Enzyme N6-(lipoyl)lysine. Enzyme N6-(dihydrolipoyl)lysine + NAD+ <=> Enzyme N6-(lipoyl)lysine + NADH + H+ (R07618, EC 1.8.1.4). Catalysed by dihydrolipoyl dehydrogenase: lpdA (HQN60_02710), lpdA (HQN60_13165).
3-Methylglutaconyl-CoA <=> (S)-3-Hydroxy-3-methylglutaryl-CoA. (S)-3-Hydroxy-3-methylglutaryl-CoA <=> 3-Methylglutaconyl-CoA + H2O (R02085, EC 4.2.1.18). Catalysed by methylglutaconyl-CoA hydratase: HQN60_00985.
2-Methylacetoacetyl-CoA => Propanoyl-CoA + Acetyl-CoA. Propanoyl-CoA + Acetyl-CoA <=> CoA + 2-Methylacetoacetyl-CoA (R00927, EC 2.3.1.16). Catalysed by acetyl-CoA acyltransferase: HQN60_14130.
Acetyl-CoA <=> Acetoacetyl-CoA. 2 Acetyl-CoA <=> CoA + Acetoacetyl-CoA (R00238, EC 2.3.1.16, 2.3.1.9). Catalysed by acetyl-CoA C-acetyltransferase: HQN60_14705; acetyl-CoA acyltransferase: HQN60_14130.
L-Valine <=> 3-Methyl-2-oxobutanoic acid. L-Valine + 2-Oxoglutarate <=> 3-Methyl-2-oxobutanoic acid + L-Glutamate (R01214, EC 2.6.1.42). Catalysed by branched-chain amino acid aminotransferase: HQN60_09455.
L-Isoleucine <=> (S)-3-Methyl-2-oxopentanoic acid. L-Isoleucine + 2-Oxoglutarate <=> (S)-3-Methyl-2-oxopentanoic acid + L-Glutamate (R02199, EC 2.6.1.42). Catalysed by branched-chain amino acid aminotransferase: HQN60_09455.
